Organism: Aphidius gifuensis. Proteins placed by automatic annotation (unreviewed entries).

Member: molybdopterin synthase (EC 2.8.1.12). Genes: Mocs2 (HCN44_008987, A0A834XRR9)
  2 [molybdopterin-synthase sulfur-carrier protein]-C-terminal-Gly-aminoethanethioate + cyclic pyranopterin phosphate + H2O = molybdopterin + 2 [molybdopterin-synthase sulfur-carrier protein]-C-terminal Gly-Gly + 2 H(+) [RHEA:26333]
Member: molybdopterin molybdotransferase (EC 2.10.1.1); molybdopterin adenylyltransferase (EC 2.7.7.75). Genes: HCN44_005683 (A0A834XWL2)
  adenylyl-molybdopterin + molybdate = Mo-molybdopterin + AMP + H(+) [RHEA:35047]
  molybdopterin + ATP + H(+) = adenylyl-molybdopterin + diphosphate [RHEA:31331]
Member: cyclic pyranopterin monophosphate synthase (EC 4.6.1.17); GTP 3',8-cyclase (EC 4.1.99.22). Genes: HCN44_008131 (A0A834XM82)
  (8S)-3',8-cyclo-7,8-dihydroguanosine 5'-triphosphate = cyclic pyranopterin phosphate + diphosphate [RHEA:49580]
  GTP + AH2 + S-adenosyl-L-methionine = (8S)-3',8-cyclo-7,8-dihydroguanosine 5'-triphosphate + 5'-deoxyadenosine + L-methionine + A + H(+) [RHEA:49576]

Pathway: molybdopterin biosynthesis (cofactor biosynthesis) in Aphidius gifuensis.
